Lysine biosynthesis - Corynebacterium ihumii
KEGG pathway cihu00300
Organism: Corynebacterium ihumii (Prokaryotes > Bacteria > Actinomycetota > Corynebacterium)
Derived from the reference map by orthology, which does not show that the pathway is active here.
Class: Metabolism > Amino acid metabolism

## Lysine biosynthesis, succinyl-DAP pathway, aspartate => lysine (module M00016, complete in this genome)
1) L-Aspartate => 4-Phospho-L-aspartate. ATP + L-Aspartate <=> ADP + 4-Phospho-L-aspartate (R00480, EC 2.7.2.4). Catalysed by aspartate kinase: lysC (CIHUM_00645).
2) 4-Phospho-L-aspartate => L-Aspartate 4-semialdehyde. L-Aspartate 4-semialdehyde + Orthophosphate + NADP+ <=> 4-Phospho-L-aspartate + NADPH + H+ (R02291, EC 1.2.1.11). Catalysed by aspartate-semialdehyde dehydrogenase: asd (CIHUM_00650).
3) L-Aspartate 4-semialdehyde => (2S,4S)-4-Hydroxy-2,3,4,5-tetrahydrodipicolinate. L-Aspartate 4-semialdehyde + Pyruvate <=> (2S,4S)-4-Hydroxy-2,3,4,5-tetrahydrodipicolinate + H2O (R10147, EC 4.3.3.7). Catalysed by 4-hydroxy-tetrahydrodipicolinate synthase: dapA (CIHUM_06785).
4) (2S,4S)-4-Hydroxy-2,3,4,5-tetrahydrodipicolinate => 2,3,4,5-Tetrahydrodipicolinate. 2,3,4,5-Tetrahydrodipicolinate + NAD+ + H2O <=> (2S,4S)-4-Hydroxy-2,3,4,5-tetrahydrodipicolinate + NADH + H+ (R04198, EC 1.17.1.8). Catalysed by 4-hydroxy-tetrahydrodipicolinate reductase: dapB (CIHUM_06795). Alternatively: 2,3,4,5-Tetrahydrodipicolinate + NADP+ + H2O <=> (2S,4S)-4-Hydroxy-2,3,4,5-tetrahydrodipicolinate + NADPH + H+ (R04199, EC 1.17.1.8). Catalysed by 4-hydroxy-tetrahydrodipicolinate reductase: dapB.
5) 2,3,4,5-Tetrahydrodipicolinate => N-Succinyl-2-L-amino-6-oxoheptanedioate. Succinyl-CoA + 2,3,4,5-Tetrahydrodipicolinate + H2O <=> CoA + N-Succinyl-2-L-amino-6-oxoheptanedioate (R04365, EC 2.3.1.117). Catalysed by 2,3,4,5-tetrahydropyridine-2,6-dicarboxylate N-succinyltransferase: dapD1 (CIHUM_04360), dapD2 (CIHUM_04375).
6) N-Succinyl-2-L-amino-6-oxoheptanedioate <=> N-Succinyl-LL-2,6-diaminoheptanedioate. N-Succinyl-LL-2,6-diaminoheptanedioate + 2-Oxoglutarate <=> N-Succinyl-2-L-amino-6-oxoheptanedioate + L-Glutamate (R04475, EC 2.6.1.17). Catalysed by acetylornithine/N-succinyldiaminopimelate aminotransferase: argD (CIHUM_05330).
7) N-Succinyl-LL-2,6-diaminoheptanedioate => LL-2,6-Diaminoheptanedioate. N-Succinyl-LL-2,6-diaminoheptanedioate + H2O <=> Succinate + LL-2,6-Diaminoheptanedioate (R02734, EC 3.5.1.18). Catalysed by succinyl-diaminopimelate desuccinylase: dapE2 (CIHUM_04380).
8) LL-2,6-Diaminoheptanedioate <=> meso-2,6-Diaminoheptanedioate (R02735, EC 5.1.1.7). Catalysed by diaminopimelate epimerase: dapF (CIHUM_06655).
9) meso-2,6-Diaminoheptanedioate => L-Lysine. meso-2,6-Diaminoheptanedioate <=> L-Lysine + CO2 (R00451, EC 4.1.1.20). Catalysed by diaminopimelate decarboxylase: lysA (CIHUM_04640).

## Further reactions
- meso-2,6-Diaminoheptanedioate => UDP-N-acetylmuramoyl-L-alanyl-gamma-D-glutamyl-meso-2,6-diaminopimelate. ATP + UDP-N-acetylmuramoyl-L-alanyl-D-glutamate + meso-2,6-Diaminoheptanedioate <=> ADP + Orthophosphate + UDP-N-acetylmuramoyl-L-alanyl-gamma-D-glutamyl-meso-2,6-diaminopimelate (R02788, EC 6.3.2.13). Catalysed by UDP-N-acetylmuramoyl-L-alanyl-D-glutamate--2,6-diaminopimelate ligase: murE (CIHUM_07455).
- UDP-N-acetylmuramoyl-L-alanyl-gamma-D-glutamyl-meso-2,6-diaminopimelate => UDP-N-acetylmuramoyl-L-alanyl-D-glutamyl-6-carboxy-L-lysyl-D-alanyl-D-alanine. ATP + UDP-N-acetylmuramoyl-L-alanyl-gamma-D-glutamyl-meso-2,6-diaminopimelate + D-Alanyl-D-alanine <=> ADP + Orthophosphate + UDP-N-acetylmuramoyl-L-alanyl-D-glutamyl-6-carboxy-L-lysyl-D-alanyl-D-alanine (R04617, EC 6.3.2.10). Catalysed by UDP-N-acetylmuramoyl-tripeptide--D-alanyl-D-alanine ligase: murF (CIHUM_07450).
- L-Homoserine <=> L-Aspartate 4-semialdehyde. L-Homoserine + NAD+ <=> L-Aspartate 4-semialdehyde + NADH + H+ (R01773, EC 1.1.1.3). Catalysed by homoserine dehydrogenase: hom (CIHUM_04645).
- L-Homoserine <=> L-Aspartate 4-semialdehyde. L-Homoserine + NADP+ <=> L-Aspartate 4-semialdehyde + NADPH + H+ (R01775, EC 1.1.1.3). Catalysed by homoserine dehydrogenase: hom.

## Modules complete in this genome
- Lysine biosynthesis, succinyl-DAP pathway, aspartate => lysine (M00016)
